Nostoc_muscorum_FACHB-395_SEED_model (elenagasl/regolith-fertilization-models), a genome-scale metabolic model of Desmonostoc muscorum: subsystems with one or two reactions
The model file names no subsystems; reactions are grouped by the subsystem or pathway that their identifiers have in BiGG, VMH, KEGG or MetaCyc, so a group may be only a fragment of its pathway.

Sphingolipid metabolism
- H2O + LacCer <=> Galactose + Glucocerebroside in the cytosol_0. beta-D-Galactosyl-1,4-beta-D-glucosylceramide galactohydrolase (EC 3.2.1.23), encoded by fig|2692907.3.peg.4215.
- H2O + LacCer <=> beta D-Galactose + Glucocerebroside in the cytosol_0. beta-D-Galactosyl-1,4-beta-D-glucosylceramide galactohydrolase (EC 3.2.1.23), encoded by fig|2692907.3.peg.4215.

superpathway of purines degradation in plants
- H2O + H+ + Guanosine <=> NH3 + Xanthosine in the cytosol_0. Guanosine aminohydrolase (EC 3.5.4.15), encoded by fig|2692907.3.peg.4959.

(aminomethyl)phosphonate degradation
- H2O + PPi => 2 Phosphate + H+ in the cytosol_0. diphosphate phosphohydrolase (EC 3.6.1.1), encoded by fig|2692907.3.peg.113.

Selenocompound metabolism
- ATP + Selenate <=> PPi + H+ + Adenylylselenate in the cytosol_0. ATP selenate adenylyltransferase (EC 2.7.7.4), encoded by fig|2692907.3.peg.8942 or fig|2692907.3.peg.6787.

Phosphonate and phosphinate metabolism
- CTP + Ciliatine <=> PPi + H+ + CMPciliatine in the cytosol_0. CTP:ethanolamine-phosphate cytidylyltransferase (EC 2.7.7.14), encoded by fig|2692907.3.peg.6920 or fig|2692907.3.peg.3416.
- H2O + Phosphonoacetaldehyde => Phosphate + H+ + Acetaldehyde in the cytosol_0. 2-Phosphonoacetaldehyde phosphonohydrolase (EC 3.11.1.1), encoded by fig|2692907.3.peg.6329.

anaerobic aromatic compound degradation (Thauera aromatica)
- H2O + 6-Oxo-2-hydroxycyclohexane-1-carboxyl-CoA <=> H+ + 3-Hydroxypimelyl-CoA in the cytosol_0. rxn03872 (EC 3.1.2.-, 3.7.1.21), encoded by fig|2692907.3.peg.4549.

Carbon fixation pathways in prokaryotes
- (3S)-Citryl-CoA <=> Acetyl-CoA + Oxaloacetate + H+ in the cytosol_0. 3S citryl CoA oxaloacetate lyase acetyl CoA forming (EC 4.1.3.34), encoded by fig|2692907.3.peg.3209.
- Fumarate + FADH2 => FAD + Succinate + H+ in the cytosol_0. Succinate:(acceptor) oxidoreductase (EC 1.3.99.1), encoded by fig|2692907.3.peg.1907 and (fig|2692907.3.peg.3606 or fig|2692907.3.peg.141) and unknown gene.

poly(ribitol phosphate) wall teichoic acid biosynthesis I (B. subtilis)
- UDP-N-acetyl-D-mannosamine + Undecaprenyl diphospho N-acetyl-glucosamine <=> UDP + N-Acetyl-beta-D-mannosaminyl-1,4-N-acetyl-D- glucosaminyldiphosphoundecaprenol in the cytosol_0. UDP N acetyl D mannosamine N acetyl beta D glucosaminyldiphosphoundecaprenol beta 1 4 N acetylmannosaminyltransferase (EC 2.4.1.187), encoded by fig|2692907.3.peg.6600.

Cyanoamino acid metabolism
- L-Glutamate + L-3-Cyanoalanine <=> H2O + gamma-Glutamyl-beta-cyanoalanine in the cytosol_0. (5-Glutamyl)-peptide:amino-acid 5-glutamyltransferase (EC 2.3.2.2), encoded by fig|2692907.3.peg.69.
- (Z)-Phenylacetaldehyde oxime <=> H2O + Benzyl cyanide in the cytosol_0. (Z)-phenylacetaldehyde-oxime hydro-lyase (EC 4.99.1.7), encoded by fig|2692907.3.peg.2098.

Monoterpenoid biosynthesis
- NADPH + O2 + H+ + (+)-Limonene <=> H2O + NADP + (+)-trans-Carveol in the cytosol_0. limonene NADPH oxygen oxidoreductase 6 hydroxylating (EC 1.14.13.80, 1.14.14.53), encoded by fig|2692907.3.peg.8015.

Sulfur metabolism
- APS + FADH2 => FAD + AMP + 2 H+ + Sulfite in the cytosol_0. AMP sulfite acceptor oxidoreductase adenosine 5 phosphosulfate forming (EC 1.8.99.2), encoded by fig|2692907.3.peg.4517 and fig|2692907.3.peg.4511.
- 3-phosphoadenylylsulfate + trdrd => Adenosine 3-5-bisphosphate + H+ + Sulfite + trdox in the cytosol_0. adenosine 3 5 bisphosphate sulfite oxidized thioredoxin oxidoreductase 3 phosphoadenosine 5 phosphosulfate forming (EC 1.8.4.8), encoded by fig|2692907.3.peg.2146 and unknown gene.

fructan biosynthesis
- 2 Sucrose <=> D-Glucose + 1F-beta-D-Fructosylsucrose in the cytosol_0. sucrose sucrose 1 beta D fructosyltransferase (EC 2.4.1.99), encoded by fig|2692907.3.peg.6921.

citrate lyase activation
- ATP + Dephospho-CoA <=> Adenine + 2'-(5''-triphosphoribosyl)-3'-dephospho-CoA in the cytosol_0. ATP 3 dephospho CoA 5 triphosphoribosyltransferase (EC 2.4.2.52, 2.7.8.25), encoded by fig|2692907.3.peg.5091.

Clavulanic acid biosynthesis
- L-Arginine + Glyceraldehyde3-phosphate <=> Phosphate + H+ + L-N2-(2-Carboxyethyl)arginine in the cytosol_0. rxn03762 (EC 2.5.1.66), encoded by fig|2692907.3.peg.428.

Aminobenzoate degradation
- H2O + Benzamide => NH3 + Benzoate in the cytosol_0. Acylamide aminohydrolase (EC 3.5.1.4), encoded by fig|2692907.3.peg.2153.
- H2O + 4-Nitrophenyl phosphate => Phosphate + PNP in the cytosol_0. 4-Nitrophenyl phosphate phosphohydrolase (EC 3.1.3.1, 3.1.3.2, 3.1.3.41), encoded by fig|2692907.3.peg.6400 or fig|2692907.3.peg.7013.

Synthesis and degradation of ketone bodies
- H2O + Acetyl-CoA + Acetoacetyl-CoA => CoA + H+ + HMG-CoA in the cytosol_0. acetyl CoA acetoacetyl CoA C acetyltransferase thioester hydrolysing carboxymethyl forming (EC 2.3.3.10, 4.1.3.5), encoded by fig|2692907.3.peg.3396 or fig|2692907.3.peg.4084.

1,3-propanediol biosynthesis (engineered)
- D-Glucose [extracellular_0] + H+ [extracellular_0] <=> D-Glucose [cytosol_0] + H+ [cytosol_0]. D-glucose transport in via proton symport, encoded by fig|2692907.3.peg.4011.

Arachidonic acid metabolism
- 2 GSH + 15(S)-HPETE <=> H2O + Oxidized glutathione + 15(S)-HETE in the cytosol_0. Glutathione: 15-HPETE oxidoreductase (EC 1.11.1.9), encoded by fig|2692907.3.peg.6426.
- 2 GSH + 5(S)-HPETE <=> H2O + Oxidized glutathione + 5-HETE in the cytosol_0. Glutathione: 5-HPETE oxidoreductase (EC 1.11.1.9), encoded by fig|2692907.3.peg.6426.

Ether lipid metabolism
- CMP + 2 H+ + Plasmenylethanolamine <=> CDPethanolamine + 1-Alkenyl-2-acylglycerol in the cytosol_0. rxn07261 (EC 2.7.8.1), encoded by fig|2692907.3.peg.9081.
- CDPethanolamine + 1-Alkyl-2-acylglycerol <=> CMP + 2 H+ + 1-Alkyl-2-acylglycerophosphoethanolamine in the cytosol_0. CDPethanolamine 1 alkyl 2 acylglycerol ethanolaminephosphotransferase (EC 2.7.8.1), encoded by fig|2692907.3.peg.9081.

rutin degradation
- O2 + H+ + Quercetin <=> CO + 2-Protocatechoylphloroglucinolcarboxylate in the cytosol_0. quercetin:oxygen 2,3-oxidoreductase (decyclizing) (EC 1.13.11.24), encoded by fig|2692907.3.peg.2755.

Lipoic acid metabolism
- ATP + Lipoate <=> PPi + Lipoyl-AMP in the cytosol_0. ATP:lipoate adenylyltransferase (EC 2.7.7.63), encoded by fig|2692907.3.peg.5840.

succinoglycan biosynthesis
- UDP-galactose + Undecaprenylphosphate <=> UMP + alpha-D-Galactosyl-diphosphoundecaprenol in the cytosol_0. UDP galactose:undecaprenyl-phosphate galactose phosphotransferase (EC 2.7.8.6), encoded by fig|2692907.3.peg.4930 or fig|2692907.3.peg.5446 or fig|2692907.3.peg.4279.

Indole alkaloid biosynthesis
- S-Adenosyl-L-methionine + 16-Methoxy-2,3-dihydro-3-hydroxytabersonine <=> S-Adenosyl-homocysteine + H+ + Deacetoxyvindoline in the cytosol_0. S Adenosyl L methionine 16 methoxy 2 3 dihydro 3 hydroxytabersonine N methyltransferase (EC 2.1.1.99), encoded by fig|2692907.3.peg.7779.

L-idonate degradation
- NADP + GLCN <=> NADPH + H+ + 5-Dehydrogluconate in the cytosol_0. D-Gluconate:NADP+ 5-oxidoreductase (EC 1.1.1.69), encoded by fig|2692907.3.peg.6395.

2-deoxy-D-glucose 6-phosphate degradation
- H2O + 2-Deoxy-D-glucose 6-phosphate <=> Phosphate + H+ + 2-Deoxy-D-glucose in the cytosol_0. 2-Deoxy-D-glucose 6-phosphate phosphohydrolase (EC 3.1.3.68), encoded by fig|2692907.3.peg.2382.

superoxide radicals degradation
- 2 H+ + 2 O2- => O2 + H2O2 in the cytosol_0. Superoxide:superoxide oxidoreductase (EC 1.15.1.1), encoded by fig|2692907.3.peg.8003 or (fig|2692907.3.peg.1237 or fig|2692907.3.peg.4297).

superpathway of chorismate metabolism
- H2O + GTP => Formate + H+ + 7,8-Dihydroneopterin 3'-triphosphate in the cytosol_0. GTP 7,8-8,9-dihydrolase (EC 3.5.4.16), encoded by fig|2692907.3.peg.713.
- Farnesylfarnesylgeraniol + 1-4-Dihydroxy-2-naphthoate => 2-Demethylmenaquinol 8 + CO2 + PPi in the cytosol_0. 1,4-dihydroxy-2-naphthoate octaprenyltransferase (EC 2.5.1.74), encoded by unknown gene.

Polycyclic aromatic hydrocarbon degradation
- H2O + NAD + 1-Hydroxy-2-naphthaldehyde <=> NADH + 2 H+ + 1-Hydroxy-2-naphthoate in the cytosol_0. rxn03921 (EC 1.2.1.-), encoded by fig|2692907.3.peg.4571.
- H2O + NAD + o-Formylbenzoic acid <=> NADH + 2 H+ + Phthalate in the cytosol_0. 2 formylbenzoate NAD plus oxidoreductase (EC 1.2.1.78), encoded by fig|2692907.3.peg.4571.

Flavone and flavonol biosynthesis
- S-Adenosyl-L-methionine + Apigenin <=> S-Adenosyl-homocysteine + H+ + Acacetin in the cytosol_0. S Adenosyl L methionine 5 7 4 trihydroxyflavone 4 O methyltransferase (EC 2.1.1.75), encoded by fig|2692907.3.peg.5927.

Butanoate metabolism
- ACTN <=> (S)-Acetoin in the cytosol_0. Acetoin racemase (EC 5.1.2.4), encoded by fig|2692907.3.peg.1162.
- ATP + CoA + Acetoacetate => PPi + AMP + H+ + Acetoacetyl-CoA in the cytosol_0. Acetoacetate:CoA ligase (AMP-forming) (EC 6.2.1.16), encoded by (fig|2692907.3.peg.7096 or fig|2692907.3.peg.9179 or fig|2692907.3.peg.6611 or fig|2692907.3.peg.9394) and unknown gene.

rubber biosynthesis
- Isopentenyldiphosphate + Farnesyldiphosphate => PPi + H+ + trans,trans,cis-Geranylgeranyl diphosphate in the cytosol_0. Farnesyl diphosphate Isopentenyl diphosphate farnesyl cistransferase (EC 2.5.1.-), encoded by fig|2692907.3.peg.6982 or fig|2692907.3.peg.1861.

Lipid A-core biosynthesis (E. coli K-12)
- kdo2-lipid a + 3 H+ + ADP-L-glycero-D-manno-heptose => heptosyl-kdo2-lipidA + ADP in the cytosol_0. heptosyltransferase I (LPS core synthesis) (EC 2.4.-.-), encoded by unknown gene.
- ADP-L-glycero-D-manno-heptose + heptosyl-kdo2-lipidA <=> ADP + heptosyl-heptosyl-kdo2-lipidA in the cytosol_0. heptosyltransferase II (LPS core synthesis) (EC 2.-.-.-), encoded by fig|2692907.3.peg.2733.

sophoraflavanone G biosynthesis
- DMAPP + Leachianone G <=> PPi + H+ + Sophoraflavanone G in the cytosol_0. dimethylallyl-diphosphate:leachianone-G 2''-dimethylallyltransferase (EC 2.5.1.71), encoded by fig|2692907.3.peg.3531.
- DMAPP + Naringenin <=> PPi + H+ + Flavaprenin in the cytosol_0. dimethylallyl-diphosphate:naringenin 8-dimethylallyltransferase (EC 2.5.1.70), encoded by fig|2692907.3.peg.6864.

Fluorobenzoate degradation
- GSH + R-CN <=> H+ + HCN + R-S-Glutathione in the cytosol_0. nitrile glutathione R transferase (EC 1.14.13.50, 2.5.1.18, 2.7.1.59), encoded by fig|2692907.3.peg.6322.
- NADH + 2-Bromomaleylacetate <=> NAD + HBr + Maleylacetate in the cytosol_0. 2-maleylacetate:NAD+ oxidoreductase (EC 1.3.1.32), encoded by fig|2692907.3.peg.2969.

glycerol degradation V
- Phosphoenolpyruvate + Glycerone <=> Pyruvate + Glycerone-phosphate in the cytosol_0. Phosphoenolpyruvate:glycerone phosphotransferase (EC 2.7.1.121), encoded by fig|2692907.3.peg.5161 or fig|2692907.3.peg.5161 or fig|2692907.3.peg.5161 or fig|2692907.3.peg.2230 or fig|2692907.3.peg.5161 or fig|2692907.3.peg.2229.

erythro-tetrahydrobiopterin biosynthesis I
- 2 NADP + Tetrahydrobiopterin <=> 2 NADPH + 2 H+ + 6-Pyruvoyltetrahydropterin in the cytosol_0. rxn11742 (EC 1.1.1.153), encoded by fig|2692907.3.peg.714.

formaldehyde oxidation II (glutathione-dependent)
- NADP + S-(Hydroxymethyl)glutathione <=> NADPH + H+ + S-Formylglutathione in the cytosol_0. S-(hydroxymethyl)glutathione:NADP+ oxidoreductase (EC 1.1.1.284), encoded by fig|2692907.3.peg.4539.

glycolate and glyoxylate degradation III
- erythro-3-Hydroxy-L-aspartate <=> NH3 + Oxaloacetate in the cytosol_0. erythro 3 hydroxy Ls aspartate ammonia lyase oxaloacetate forming (EC 4.3.1.20), encoded by fig|2692907.3.peg.6612 or fig|2692907.3.peg.9393.

heterolactic fermentation
- NAD + 6-Phospho-D-gluconate <=> NADH + CO2 + D-Ribulose5-phosphate in the cytosol_0. rxn11040 (EC 1.1.1.343, 1.1.1.44), encoded by fig|2692907.3.peg.2895.

superpathway of phospholipid biosynthesis II (plants)
- CTP + N-Methylethanolamine phosphate <=> PPi + CDP-N-methylethanolamine in the cytosol_0. CTP:N-methylethanolamine-phosphate cytidylyltransferase (EC 2.7.7.57), encoded by fig|2692907.3.peg.2734.

ATP biosynthesis
- ADP [cytosol_0] + Phosphate [cytosol_0] + 4 H+ [extracellular_0] <=> H2O [cytosol_0] + ATP [cytosol_0] + 3 H+ [cytosol_0]. F1 ATPase (EC 3.6.3.14, 7.1.2.2), encoded by fig|2692907.3.peg.4842 and fig|2692907.3.peg.3184 and unknown gene and fig|2692907.3.peg.3185 and fig|2692907.3.peg.4843 and fig|2692907.3.peg.3178 and unknown genes and fig|2692907.3.peg.3183.

Isoflavonoid biosynthesis
- NADP + 2'-Hydroxydihydrodaidzein <=> NADPH + H+ + 2'-Hydroxydaidzein in the cytosol_0. 2'-hydroxy-2,3-dihydrodaidzein:NADP+ 2-oxidoreductase (EC 1.3.1.51), encoded by fig|2692907.3.peg.3115.

adenosylcobalamin biosynthesis II (aerobic)
- S-Adenosyl-L-methionine + UroporphyrinogenIII <=> S-Adenosyl-homocysteine + H+ + Precorrin 1 in the cytosol_0. S-adenosyl-L-methionine:uroporphyrinogen-III C-methyltransferase (EC 2.1.1.107), encoded by fig|2692907.3.peg.6064 or fig|2692907.3.peg.6071.
- S-Adenosyl-L-methionine + Precorrin 1 <=> S-Adenosyl-homocysteine + Precorrin 2 in the cytosol_0. S-adenosyl-L-methionine:precorrin-1 C-methyltransferase (EC 2.1.1.107), encoded by fig|2692907.3.peg.6064 or fig|2692907.3.peg.6071.

D-Alanine metabolism
- L-Alanine <=> D-Alanine in the cytosol_0. alanine racemase (EC 5.1.1.1), encoded by fig|2692907.3.peg.2098.
- 2 D-Alanine + ATP => Phosphate + ADP + Ala-Ala + H+ in the cytosol_0. D-AlanineD-Alanine ligase (ADP-forming) (EC 6.3.2.4), encoded by unknown gene.

Caprolactam degradation
- H2O + O2 + Cyclohexanamine <=> NH3 + H2O2 + Cyclohexanone in the cytosol_0. Cyclohexylamine:oxygen oxidoreductase (deaminating) (EC 1.4.3.12), encoded by fig|2692907.3.peg.2422.

superpathway of methylglyoxal degradation
- D-Lactate + Ubiquinone-8 => Pyruvate + Ubiquinol-8 in the cytosol_0. D-lactate dehydrogenase (EC 1.1.-.-, 1.1.2.4, 1.1.5.-), encoded by fig|2692907.3.peg.3928.

aerobic respiration I (cytochrome c)
- NADH + H+ + Ubiquinone-8 => NAD + Ubiquinol-8 in the cytosol_0. dihydronicotinamide adenine dinucleotide coenzyme Q reductase (EC 1.6.5.2, 1.6.5.3, 1.6.5.9), encoded by fig|2692907.3.peg.4207 or fig|2692907.3.peg.4457 or fig|2692907.3.peg.2941 or fig|2692907.3.peg.5194.
- Succinate + Ubiquinone-8 <=> Fumarate + Ubiquinol-8 in the cytosol_0. fumarate reductase complex ie FRD involved in anaerobic respiration repressed in aerobic respiration (EC 1.3.5.1, 1.3.99.1), encoded by (fig|2692907.3.peg.3606 or fig|2692907.3.peg.141) or (fig|2692907.3.peg.1907 and (fig|2692907.3.peg.3606 or fig|2692907.3.peg.141)).

4-hydroxyphenylacetate degradation
- H+ + 5-Carboxy-2-oxohept-3-enedioate <=> CO2 + 2-Oxohept-3-enedioate in the cytosol_0. 5-Oxopent-3-ene-1,2,5-tricarboxylate carboxy-lyase (EC 4.1.1.68), encoded by fig|2692907.3.peg.3590.

lactose degradation II
- H2O + 3-Ketolactose <=> beta-D-Glucose + 3-Keto-beta-D-galactose in the cytosol_0. 3-Ketolactose galactohydrolase (EC 3.2.1.23), encoded by fig|2692907.3.peg.4215.

acetoin degradation
- NAD + CoA + ACTN <=> NADH + Acetyl-CoA + H+ + Acetaldehyde in the cytosol_0. acetyl CoA acetoin O acetyltransferase (EC 2.3.1.190), encoded by fig|2692907.3.peg.1026 and unknown gene and fig|2692907.3.peg.1028 and fig|2692907.3.peg.1027.

Toluene degradation
- NAD + (Hydroxymethylphenyl)succinyl-CoA <=> NADH + H+ + Benzoylsuccinyl-CoA in the cytosol_0. (3S)-3-Hydroxyacyl-CoA:NAD+ oxidoreductase (EC 1.1.1.35), encoded by fig|2692907.3.peg.5648 or fig|2692907.3.peg.669 or fig|2692907.3.peg.9162.

Carotenoid biosynthesis
- Violaxanthin <=> Neoxanthin in the cytosol_0. violaxanthin-neoxanthin isomerase (epoxide-opening) (EC 5.3.99.9), encoded by fig|2692907.3.peg.5377.
- 9'-cis-Neoxanthin <=> 9-cis-Violaxanthin in the cytosol_0. violaxanthin neoxanthin isomerase epoxide opening (EC 5.3.99.9), encoded by fig|2692907.3.peg.5377.

Glycosphingolipid biosynthesis - ganglio series
- CMP-N-acetylneuraminate + GM3 <=> CMP + H+ + GD3 in the cytosol_0. CMP N acetylneuraminate alpha N acetylneuraminyl 2 3 beta D galactoside alpha 2 8 N acetylneuraminyltransferase (EC 2.4.99.8), encoded by fig|2692907.3.peg.6686.
- H2O + GM1 <=> Galactose + GM2 in the cytosol_0. D Galactosyl N acetyl D galactosaminyl N acetylneuraminyl D galactosyl D glucosylceramide galactohydrolase (EC 3.2.1.23), encoded by fig|2692907.3.peg.4215.

Retinol metabolism
- NAD + Retinol <=> NADH + H+ + Retinal in the cytosol_0. Retinol:NAD+ oxidoreductase (EC 1.1.1.1, 1.1.1.105), encoded by fig|2692907.3.peg.3657 or fig|2692907.3.peg.2261.

Zeatin biosynthesis
- ATP + DMAPP <=> PPi + H+ + Isopentenyl-ATP in the cytosol_0. 2-Isopentenyl-diphosphate:ATP delta2-isopentenyltransferase (EC 2.5.1.-, 2.5.1.112), encoded by fig|2692907.3.peg.9090.
- ADP + DMAPP <=> PPi + H+ + Isopentenyl-ADP in the cytosol_0. 2-Isopentenyl-diphosphate:ADP delta2-isopentenyltransferase (EC 2.5.1.-, 2.5.1.112), encoded by fig|2692907.3.peg.9090.

long-chain fatty acid activation
- ATP + CoA + ocdca => PPi + AMP + H+ + strcoa in the cytosol_0. acyl coenzyme A ligase (EC 6.2.1.3), encoded by fig|2692907.3.peg.9394 or fig|2692907.3.peg.6611 or fig|2692907.3.peg.7096 or fig|2692907.3.peg.9179.
- ATP + CoA + Myristic acid => PPi + AMP + H+ + Myristoyl-CoA in the cytosol_0. acyl coenzyme A ligase (EC 6.2.1.3), encoded by fig|2692907.3.peg.6611 or fig|2692907.3.peg.9394 or fig|2692907.3.peg.7096 or fig|2692907.3.peg.9179.

L-lysine biosynthesis V
- NADPH + H+ + N2-Acetyl-L-aminoadipyl-delta-phosphate => NADP + Phosphate + N2-Acetyl-L-aminoadipate semialdehyde in the cytosol_0. rxn04658 (EC 1.2.1.-), encoded by fig|2692907.3.peg.4571.

Sesquiterpenoid and triterpenoid biosynthesis
- Farnesyldiphosphate <=> PPi + H+ + alpha-Farnesene in the cytosol_0. 2E 6E farnesyl diphosphate lyase 3E 6E alpha farnesene forming (EC 4.2.3.46), encoded by fig|2692907.3.peg.572.

Atrazine degradation
- H2O + Biuret <=> NH3 + Allophanate in the cytosol_0. biuret amidohydrolase (EC 3.5.1.84), encoded by fig|2692907.3.peg.4723 or fig|2692907.3.peg.4685.

Drug metabolism - other enzymes
- PRPP + 5-FU <=> PPi + 5-Fluorouridine monophosphate in the cytosol_0. 5 fluorouridine monophosphate diphosphate phospho alpha D ribosyl transferase (EC 2.4.2.10), encoded by fig|2692907.3.peg.4603.
- H2O + H+ + 5'-Deoxy-5-fluorocytidine <=> NH3 + Doxifluridine in the cytosol_0. 5'-deoxy-5-fluorocytidine aminohydrolase (EC 3.5.4.5), encoded by fig|2692907.3.peg.6687.

Styrene degradation
- H2O + Acrylamide => NH3 + Acrylate in the cytosol_0. AMID5 (EC 3.5.1.4), encoded by fig|2692907.3.peg.2153.

Biosynthesis of siderophore group nonribosomal peptides
- Isochorismate => Pyruvate + SALC in the cytosol_0. isochorismate pyruvate lyase salicylate forming (EC 4.2.99.21), encoded by fig|2692907.3.peg.5360.

Novobiocin biosynthesis
- Carbamoylphosphate + Descarbamoylnovobiocin <=> Phosphate + Novobiocin in the cytosol_0. rxn04588 (EC 2.1.3.12), encoded by fig|2692907.3.peg.3662.

sedoheptulose bisphosphate bypass
- ATP + Sedoheptulose7-phosphate <=> ADP + H+ + Sedoheptulose 1,7-bisphosphate in the cytosol_0. ATP:Sedoheptulose 7-phosphate 1-phosphotransferase (EC 2.7.1.11), encoded by fig|2692907.3.peg.3451 or fig|2692907.3.peg.5770.

L-cysteine degradation III
- HCN + Mercaptopyruvate <=> Pyruvate + H+ + Thiocyanate in the cytosol_0. 3-mercaptopyruvate:cyanide sulfurtransferase (EC 2.8.1.2), encoded by fig|2692907.3.peg.441.

pentose phosphate pathway (oxidative branch) I
- NADP + D-glucose-6-phosphate <=> NADPH + H+ + 6-phospho-D-glucono-1-5-lactone in the cytosol_0. D glucose 6 phosphate NADP plus 1 oxidoreductase (EC 1.1.1.363, 1.1.1.49), encoded by fig|2692907.3.peg.1996 or fig|2692907.3.peg.4747.

sorbitol biosynthesis II
- D-Glucose + D-Fructose <=> Gluconolactone + Sorbitol in the cytosol_0. D-Glucose:D-fructose oxidoreductase (EC 1.1.99.28), encoded by fig|2692907.3.peg.6534.

2'-deoxymugineic acid phytosiderophore biosynthesis
- 3 S-Adenosyl-L-methionine <=> 4 H+ + 3 5-Methylthioadenosine + Nicotianamine in the cytosol_0. S adenosyl L methionine S adenosyl L methionine 3 amino 3 carboxypropyltransferase (EC 2.5.1.43), encoded by fig|2692907.3.peg.189 or fig|2692907.3.peg.6448 or fig|2692907.3.peg.5470.

L-leucine degradation I
- CoA + NAD + 4MOP => Isovaleryl-CoA + CO2 + NADH in the cytosol_0. 4 methyl 2 oxopentanoate NAD plus oxidoreductase CoA mehtylpropanoylating (EC 1.2.1.25), encoded by unknown gene.

L-isoleucine degradation I
- NAD + CoA + 3MOP => NADH + CO2 + 2-Methylbutyryl-CoA in the cytosol_0. S 3 methyl 2 oxopentanoate NAD plus 2 oxidoreductase CoA methylbutanoylating (EC 1.2.1.-, 1.2.1.25), encoded by unknown gene.

superpathway of branched chain amino acid biosynthesis
- NADPH + H+ + 2-Aceto-2-hydroxybutanoate => NADP + 2,3-Dihydroxy-3-methylvalerate in the cytosol_0. ketol-acid reductoisomerase (2-Acetolactate) (EC 1.1.1.86), encoded by unknown gene.

D-arabinose degradation II
- D-Ribulose => D-Arabinose in the cytosol_0. D arabinose aldose ketose isomerase (EC 5.3.1.3), encoded by unknown gene.